Organism: Dialister invisus DSM 15470. Proteins placed by automatic annotation (unreviewed entries).

Other members. Genes: lspA (GCWU000321_00572, C9LM36)

Pathway: lipoprotein biosynthesis (signal peptide cleavage) (protein modification) in Dialister invisus DSM 15470.
